A KEGG organism pathway
Organism: Edaphobacter sp. 12200R-103 (Prokaryotes > Bacteria > Acidobacteriota > Edaphobacter)
Projected from a reference pathway through KEGG orthologs, so not all of it need apply to this organism.

Genes:
GWR55_18095: exo-alpha-sialidase [K01186; EC 3.2.1.18]
GWR55_05865: glycoside hydrolase family 2 protein [K01190; EC 3.2.1.23]
GWR55_03140: family 20 glycosylhydrolase [K12373; EC 3.2.1.52]
GWR55_06395: family 20 glycosylhydrolase [K12373; EC 3.2.1.52]
GWR55_15135: family 20 glycosylhydrolase [K12373; EC 3.2.1.52]
GWR55_07530: alpha-mannosidase [K01191; EC 3.2.1.24]
GWR55_07570: alpha-mannosidase [K01191; EC 3.2.1.24]
GWR55_17020: alpha-mannosidase [K01191; EC 3.2.1.24]
GWR55_00080: alpha-L-fucosidase [K01206; EC 3.2.1.51]
GWR55_01605: alpha-L-fucosidase [K01206; EC 3.2.1.51]
GWR55_06985: alpha-L-fucosidase [K01206; EC 3.2.1.51]
GWR55_07000: alpha-L-fucosidase [K01206; EC 3.2.1.51]
GWR55_10440: alpha-L-fucosidase [K01206; EC 3.2.1.51]
GWR55_12705: alpha-L-fucosidase [K01206; EC 3.2.1.51]
GWR55_14700: alpha-L-fucosidase [K01206; EC 3.2.1.51]
GWR55_02805: glycoside hydrolase family 95 protein [K15923; EC 3.2.1.51]
GWR55_16090: glucosylceramidase [K01201; EC 3.2.1.45]

This pathway is Other glycan degradation - Edaphobacter sp. 12200R-103.
KEGG pathway eda00511
Class: Metabolism > Glycan biosynthesis and metabolism
